Isopentenyl diphosphate biosynthesis via DXP pathway in Bordetella genomosp. 9

Class: Isoprenoid biosynthesis. Proteins placed by automatic annotation (unreviewed entries).

Sub-pathway: isopentenyl diphosphate from 1-deoxy-D-xylulose 5-phosphate
Step 1 of 6: 1-deoxy-D-xylulose-5-phosphate reductoisomerase (EC 1.1.1.267). Genes: dxr (CAL13_12305, A0A1W6Z254), dxr (CAL26_12085, A0A261R1G2)
  2-C-methyl-D-erythritol 4-phosphate + NADP(+) = 1-deoxy-D-xylulose 5-phosphate + NADPH + H(+) [RHEA:13717]
Step 2 of 6: 2-C-methyl-D-erythritol 4-phosphate cytidylyltransferase (EC 2.7.7.60). Genes: ispD (CAL13_06250, A0A1W6YY29), ispD (CAL26_19290, A0A261R4Q0)
  2-C-methyl-D-erythritol 4-phosphate + CTP + H(+) = 4-CDP-2-C-methyl-D-erythritol + diphosphate [RHEA:13429]
Step 3 of 6: 4-(cytidine 5'-diphospho)-2-C-methyl-D-erythritol kinase (EC 2.7.1.148). Genes: ispE (CAL13_02545, A0A1W6YWD3), ispE (CAL26_02095, A0A261RNI7)
  4-CDP-2-C-methyl-D-erythritol + ATP = 4-CDP-2-C-methyl-D-erythritol 2-phosphate + ADP + H(+) [RHEA:18437]
Step 4 of 6: 2-C-methyl-D-erythritol 2,4-cyclodiphosphate synthase (EC 4.6.1.12). Genes: ispF (CAL13_06255, A0A1W6Z589), ispF (CAL26_19285, A0A261R3Y5)
  4-CDP-2-C-methyl-D-erythritol 2-phosphate = 2-C-methyl-D-erythritol 2,4-cyclic diphosphate + CMP [RHEA:23864]
Step 5 of 6: (E)-4-hydroxy-3-methylbut-2-enyl-diphosphate synthase (flavodoxin) (EC 1.17.7.3). Genes: ispG (CAL13_14010, A0A1W6Z1F0), ispG (CAL26_08750, A0A261RF08)
  (2E)-4-hydroxy-3-methylbut-2-enyl diphosphate + oxidized [flavodoxin] + H2O + 2 H(+) = 2-C-methyl-D-erythritol 2,4-cyclic diphosphate + reduced [flavodoxin] [RHEA:43604]
Step 6 of 6: 4-hydroxy-3-methylbut-2-enyl diphosphate reductase (EC 1.17.7.4). Genes: ispH (CAL13_07125, A0A1W6YZI4), ispH (CAL26_18375, A0A261R3E9)
  isopentenyl diphosphate + 2 oxidized [2Fe-2S]-[ferredoxin] + H2O = (2E)-4-hydroxy-3-methylbut-2-enyl diphosphate + 2 reduced [2Fe-2S]-[ferredoxin] + 2 H(+) [RHEA:24488]
  dimethylallyl diphosphate + 2 oxidized [2Fe-2S]-[ferredoxin] + H2O = (2E)-4-hydroxy-3-methylbut-2-enyl diphosphate + 2 reduced [2Fe-2S]-[ferredoxin] + 2 H(+) [RHEA:24825]
